Lipid IV(A) biosynthesis in Histidinibacterium lentulum

Class: Glycolipid biosynthesis. Proteins placed by automatic annotation (unreviewed entries).

Sub-pathway: lipid IV(A) from (3R)-3-hydroxytetradecanoyl-[acyl-carrier-protein] and UDP-N-acetyl-alpha-D-glucosamine
Step 2 of 6: UDP-3-O-acyl-N-acetylglucosamine deacetylase (EC 3.5.1.108). Genes: lpxC (EAT49_13585, A0A3N2QYL0)
  a UDP-3-O-[(3R)-3-hydroxyacyl]-N-acetyl-alpha-D-glucosamine + H2O = a UDP-3-O-[(3R)-3-hydroxyacyl]-alpha-D-glucosamine + acetate [RHEA:67816]
Step 6 of 6: tetraacyldisaccharide 4'-kinase (EC 2.7.1.130). Genes: lpxK (EAT49_06525, A0A3N2R651)
  a lipid A disaccharide + ATP = a lipid IVA + ADP + H(+) [RHEA:67840]
